EMBL GEMs Kerstersia gyiorum CG1: Alanine and Aspartate Metabolism
Organism: Kerstersia gyiorum CG1
10 reactions and 12 genes.
The model file names no subsystems; reactions are grouped by the subsystem or pathway that their identifiers have in BiGG, VMH, KEGG or MetaCyc, so a group may be only a fragment of its pathway.

- L-Alanine <-> D-Alanine in the cytosol. Alanine racemase (EC 5.1.1.1), encoded by WP_068374259.1.
- D-Alanine + Flavin adenine dinucleotide oxidized + H2O -> Flavin adenine dinucleotide reduced + Ammonium + Pyruvate in the cytosol. D-Amino acid dehydrogenase (EC 1.4.99.1), encoded by WP_068374256.1.
- 2-Oxoglutarate + L-Alanine <-> L-Glutamate + Pyruvate in the cytosol. L-alanine transaminase (EC 2.6.1.2), encoded by WP_068367164.1.
- 2-Oxoglutarate + L-Aspartate <-> L-Glutamate + Oxaloacetate in the cytosol. Aspartate transaminase (EC 2.6.1.1), encoded by WP_068367010.1 or WP_068367164.1 or WP_068369742.1 or WP_068373754.1 or WP_083969593.1.
- 4-Phospho-L-aspartate + H+ + Nicotinamide adenine dinucleotide phosphate - reduced -> L-Aspartate 4-semialdehyde + Nicotinamide adenine dinucleotide phosphate + Phosphate in the cytosol. Aspartate semialdehyde dehydrogenase  irreversible (EC 1.2.1.11), encoded by WP_068368986.1.
- L-Asparagine + H2O -> L-Aspartate + Ammonium in the periplasm. L-asparaginase (EC 3.5.1.38), encoded by WP_068373469.1.
- L-Asparagine + H2O -> L-Aspartate + Ammonium in the cytosol. L-asparaginase (EC 3.5.1.38), encoded by WP_068373469.1.
- L-Aspartate + ATP + Ammonium -> AMP + L-Asparagine + H+ + Diphosphate in the cytosol. Asparagine synthetase (EC 6.3.1.1), encoded by WP_068373469.1.
- L-Aspartate + H2O + O2 -> Hydrogen peroxide + Ammonium + Oxaloacetate in the cytosol. L-aspartate oxidase (EC 1.4.3.2), encoded by WP_068370321.1 or WP_068371243.1.
- L-Aspartate -> Fumarate + Ammonium in the cytosol. L-aspartase (EC 4.3.1.1), encoded by ACEW7X_RS12205 [WP_068366230_1].

Genes: WP_068374259.1, WP_068367164.1, WP_068368986.1, WP_068373469.1, WP_068370321.1, WP_068371243.1, ACEW7X_RS12205, WP_068367010.1, WP_068369742.1, WP_068373754.1, WP_083969593.1, WP_068374256.1